Organism: Pseudazoarcus pumilus. Proteins placed by automatic annotation (unreviewed entries).

Sub-pathway: D-glycero-alpha-D-manno-heptose 7-phosphate and D-glycero-beta-D-manno-heptose 7-phosphate from sedoheptulose 7-phosphate
Step 1 of 1: D-sedoheptulose-7-phosphate isomerase (EC 5.3.1.28). Genes: gmhA (C0099_12345, A0A2I6S8S1)
  2 D-sedoheptulose 7-phosphate = D-glycero-alpha-D-manno-heptose 7-phosphate + D-glycero-beta-D-manno-heptose 7-phosphate [RHEA:27489]

Pathway: D-glycero-D-manno-heptose 7-phosphate biosynthesis (carbohydrate biosynthesis) in Pseudazoarcus pumilus.
